Polycomb repressive complex - Equus przewalskii (Przewalski's horse)
KEGG pathway epz03083
Organism: Equus przewalskii (Przewalski's horse) (Eukaryotes > Animals > Mammals > Perissodactyla)
Genes are placed on KEGG's reference pathway by orthology. The organism may not use every step.
Class: Genetic Information Processing > Chromosome

Genes:
SKP1 (103543154): S-phase kinase associated protein 1 [K03094]
CSNK2B (103562479): casein kinase 2 beta [K03115]
MAX (103550221): MYC associated factor X [K04453]
CREBBP (103553025): CREB binding protein [K04498; EC 2.3.1.48]
EP300 (103556116): E1A binding protein p300 [K04498; EC 2.3.1.48]
TFDP1 (103549651): transcription factor Dp-1 [K04683]
HDAC1 (103552097): histone deacetylase 1 [K06067; EC 3.5.1.98]
HDAC2 (103561341): histone deacetylase 2 [K06067; EC 3.5.1.98]
UBE2D2 (103548003): ubiquitin conjugating enzyme E2 D2 [K06689; EC 2.3.2.23]
UBE2D1 (103550047): ubiquitin conjugating enzyme E2 D1 [K06689; EC 2.3.2.23]
UBE2D4 (103555613): ubiquitin conjugating enzyme E2 D4 (putative) [K06689; EC 2.3.2.23]
UBE2D3 (103566748): ubiquitin-conjugating enzyme E2 D3-like [K06689; EC 2.3.2.23]
139080923: ubiquitin-conjugating enzyme E2 D [K06689; EC 2.3.2.23]
BAP1 (103546494): ubiquitin carboxyl-terminal hydrolase BAP1 [K08588; EC 3.4.19.12]
E2F6 (103558446): transcription factor E2F6 [K09390]
FOXK2 (103562264): forkhead box protein K [K09404]
FOXK1 (103567526): forkhead box protein K [K09404]
OGT (103542615): O-linked N-acetylglucosamine (GlcNAc) transferase [K09667; EC 2.4.1.255]
KDM2B (103541690): F-box and leucine-rich repeat protein 10/11 [K10276; EC 1.14.11.27]
KDM2A (103559839): F-box and leucine-rich repeat protein 10/11 [K10276; EC 1.14.11.27]
RING1 (103541176): E3 ubiquitin-protein ligase RNF1/2 [K10695; EC 2.3.2.27]
RNF2 (103560524): E3 ubiquitin-protein ligase RNF1/2 [K10695; EC 2.3.2.27]
RBBP4 (103552073): histone-binding protein RBBP4 [K10752]
EZH2 (103553703): enhancer of zeste 2 polycomb repressive complex 2 subunit [K11430; EC 2.1.1.356]
CBX4 (103544275): E3 SUMO-protein ligase CBX4 [K11452; EC 2.3.2.-]
CBX6 (103559833): chromobox protein 6 [K11453]
CBX7 (103565677): chromobox protein 7 [K11454]
CBX8 (103567438): chromobox protein 8 [K11455]
PHC1 (103542485): polyhomeotic-like protein 1 [K11456]
PHC3 (103553749): polyhomeotic-like protein 3 [K11458]
BMI1 (103543653): polycomb group RING finger protein 4 [K11459]
PCGF2 (103552961): polycomb group RING finger protein 2 [K11460]
SCMH1 (103552561): polycomb protein SCMH1 [K11461]
EED (103564523): polycomb protein EED [K11462]
SUZ12 (103551813): polycomb protein SUZ12 [K11463]
SCML1 (103541635): sex comb on midleg-like protein 1 [K11464]
SCML2 (103544118): sex comb on midleg-like protein 2 [K11465]
PHF1 (103567099): PHD finger protein 1 [K11467]
YAF2 (103563521): YY1-associated factor 2 [K11468]
RYBP (103552348): RING1 and YY1-binding protein [K11469]
PCGF6 (103557892): polycomb group RING finger protein 6 [K11470]
ASXL3 (103549686): additional sex combs-like protein [K11471]
ASXL1 (103554279): additional sex combs-like protein [K11471]
ASXL2 (103566380): additional sex combs-like protein [K11471]
JARID2 (103550613): protein Jumonji [K11478]
AURKB (103564275): aurora kinase B isoform X1 [K11479; EC 2.7.11.1]
MTF2 (103556969): metal regulatory transcription factor 2 [K11485]
PHF19 (103550385): PHD finger protein 19 [K11486]
PCGF1 (103557686): polycomb group RING finger protein 1 [K11487]
PCGF3 (103557671): polycomb group RING finger protein 3 [K11488]
PCGF5 (103558979): polycomb group RING finger protein 5 [K11489]
CBX3 (103552126): chromobox 3 [K11586]
RBBP7 (103567960): histone-binding protein RBBP7 [K11659]
DCAF7 (103549767): DDB1- and CUL4-associated factor 7 [K11805]
USP7 (103556240): ubiquitin specific peptidase 7 [K11838; EC 3.4.19.12]
USP45 (103550512): ubiquitin carboxyl-terminal hydrolase 16/45 [K11844; EC 3.4.19.12]
USP16 (103555480): ubiquitin carboxyl-terminal hydrolase 16/45 [K11844; EC 3.4.19.12]
TEX10 (103549585): pre-rRNA-processing protein IPI1 [K14827]
WDR5B (103548429): WD repeat domain 5B [K14963]
WDR5 (103561602): WD repeat domain 5 [K14963]
HCFC1 (103545146): host cell factor 1 [K14966]
EZH1 (103550351): enhancer of zeste 1 polycomb repressive complex 2 subunit [K17451; EC 2.1.1.356]
AEBP2 (103546732): zinc finger protein AEBP2 [K17452]
AUTS2 (103553797): autism susceptibility gene 2 protein [K23214]
BCOR (103543961): bcl-6 corepressor [K23215]
MBD5 (103549986): methyl-CpG-binding domain protein 5 [K23219]
MGA (103562254): MAX gene-associated protein [K23399]
103544557: BCL-6 corepressor-like protein 1 [K26199]
BCORL1 (103545060): BCL-6 corepressor-like protein 1 isoform X1 [K26199]
FBRS (103547225): fibrosin-1 [K26253]
FBRSL1 (103541434): fibrosin-1-like protein [K26254]
EPOP (103552963): elongin BC and Polycomb repressive complex 2-associated protein [K26259]
LCOR (103560832): ligand-dependent corepressor [K26260]
SFMBT1 (103546512): scm-like with four MBT domains protein [K26269]
SFMBT2 (103556867): scm-like with four MBT domains protein [K26269]
MBD6 (103559786): methyl-CpG-binding domain protein 6 [K26585]
